C4 acid pathway in Picea sitchensis

Class: Photosynthesis. Proteins placed by automatic annotation (unreviewed entries).

Member: alanine--glyoxylate transaminase (EC 2.6.1.44); glycine transaminase (EC 2.6.1.4). Genes: A9NXT3
  glyoxylate + L-alanine = glycine + pyruvate [RHEA:24248]
  glycine + 2-oxoglutarate = glyoxylate + L-glutamate [RHEA:14089]
Other members. Genes: C0PSJ3, D5ACH7
